EMBL GEMs Tepidanaerobacter acetatoxydans Re1: genome-scale metabolic model of Tepidanaerobacter acetatoxydans Re1
Built automatically with CarveMe from the RefSeq genome (Machado et al. 2018, PMID 30192979).

The model has 1254 reactions, 951 metabolites and 603 genes. Metabolites by compartment: cytosol 673, periplasm 140, extracellular space 138.
The model file names no subsystems; reactions are grouped by the subsystem or pathway that their identifiers have in BiGG, VMH, KEGG or MetaCyc, so a group may be only a fragment of its pathway.

Subsystems (reactions, genes):
- Exchange and demand reactions: 136, 0
- Glycerophospholipid metabolism: 123, 12
- Transport, Inner Membrane: 90, 54
- Cofactor and Prosthetic Group Biosynthesis: 84, 52
- Cell Envelope Biosynthesis: 81, 30
- Nucleotide Salvage Pathway: 75, 39
- Alternate Carbon Metabolism: 69, 68
- Transport: 61, 84
- Transport, Outer Membrane Porin: 56, 1
- Transport, extracellular: 32, 20
- Membrane Lipid Metabolism: 31, 11
- Tyrosine, Tryptophan, and Phenylalanine Metabolism: 24, 28
- Arginine and proline metabolism: 22, 16
- Purine and Pyrimidine Biosynthesis: 19, 21
- Valine, leucine, and isoleucine metabolism: 15, 16
- Methionine Metabolism: 15, 8
- Inorganic Ion Transport and Metabolism: 15, 8
- Threonine and Lysine Metabolism: 14, 16
- Murein Recycling: 13, 12
- Reactions with no subsystem: 13, 14
- Histidine metabolism: 13, 15
- Amino acids and related molecules: 13, 10
- Cysteine Metabolism: 12, 13
- Glycolysis / Gluconeogenesis: 12, 26
- Folate Metabolism: 11, 13
- Pentose phosphate pathway: 10, 13
- Oxidative Phosphorylation: 9, 6
- Membrane Metabolism: 9, 0
- Glycine and Serine Metabolism: 8, 12
- Nitrogen metabolism: 8, 6
- Carbohydrates and related molecules: 8, 4
- Citric Acid Cycle: 7, 13
- Alanine and Aspartate Metabolism: 7, 8
- Energy Metabolism: 7, 13
- 4 hydroxyphenylacetate catabolism: 6, 3
- Pyruvate metabolism: 6, 5
- Transport, Outer Membrane: 6, 1
- Fatty Acid Metabolism: 6, 0
- Anaplerotic Reactions: 5, 5
- Amino Acid Metabolism: 4, 4
- Butanoate metabolism: 4, 3
- Glyoxylate and dicarboxylate metabolism: 4, 4
- Central Metabolism: 4, 8
- Galactose metabolism: 3, 1
- Riboflavin metabolism: 3, 3
- Nucleotide Metabolism: 3, 3
- Glycerolipid metabolism: 3, 4
- Methylglyoxal Metabolism: 3, 3
- Wood Ljungadhl Pathway: 3, 3
- Pyrimidine metabolism: 3, 3
- Glutamate metabolism: 3, 2
- Glycine, serine, alanine, and threonine metabolism: 3, 4
- Murein Biosynthesis: 3, 2
- NAD Metabolism: 3, 2
- Nucleotides and nucleic acids: 3, 4
- PHAs Metabolism: 2, 0
- Tyrosine metabolism: 2, 2
- Tryptophan metabolism: 2, 3
- Sulfur metabolism: 2, 1
- Aromatic Compound degradation: 2, 0
- Folate biosynthesis: 2, 0
- Fructose and mannose metabolism: 2, 6
- Vitamins and Cofactor Biosynthesis: 2, 2
- Biomass and maintenance functions: 2, 3
- Gluconeogenesis: 2, 2
- Urea cycle and metabolism of amino groups: 1, 1
- Propanoate metabolism: 1, 0
- Pyruvate Met: 1, 1
- Nucleotides: 1, 1
- IMP Biosynthesis: 1, 2
- Stickland Reaction: 1, 1
- Phenylalanine, tyrosine and tryptophan biosynthesis: 1, 2
- ARG transport: 1, 0
- Coenzymes and prosthetic groups: 1, 0
- Alternate Carbon and Nitrogen source, Amines and Polyamines Metabolism: 1, 1
- Other Amino Acid Metabolism: 1, 1
- Fatty acid synthesis: 1, 0
- Glycine, serine and threonine metabolism: 1, 5
- One carbon pool by folate: 1, 2
- Putative Transporters: 1, 0
- Glyoxylate Metabolism: 1, 1
- Calvin cycle/Pentose phosphate pathway: 1, 0
- Nitrite metabolism: 1, 1
- Citrate cycle (TCA cycle): 1, 1
- 1 2 Propanediol Catabolism: 1, 0
- Nitrate Reduction Pathway: 1, 0
- TCA cycle: 1, 1
- Vitamin B6 metabolism: 1, 1
- Alternate Carbon source: 1, 1
- Secondary transporters: 1, 1
- Glycogen and sucrose metabolism: 1, 0
- Alanine, aspartate and glutamate metabolism: 1, 1
- SUCC transport: 1, 1
- SUC transport: 1, 0
- ATP-driven transport: 1, 5
- Aminosugar metabolism: 1, 1

Biomass reaction Biomass reaction: 0.000215957 10-Formyltetrahydrofolate + 0.497466 L-Alanine + 0.000215957 S-Adenosyl-L-methionine + 0.286451 L-Arginine + 0.233442 L-Asparagine + 0.233442 L-Aspartate + 52.4155 ATP + 0.00504062 Calcium + 0.00504062 Chloride + 0.000557809 Coenzyme A + 9.68419e-05 Co2+ + 0.129292 CTP + 0.000686609 Cu2+ + 0.0886878 L-Cysteine + 0.0253397 DATP + 0.0261638 DCTP + 0.0261638 DGTP + 0.0253397 DTTP + 0.000215957 Flavin adenine dinucleotide oxidized + 0.00650293 Fe2+ + 0.00756142 Fe3+ + 0.254849 L-Glutamine + 0.254849 L-Glutamate + 0.59329 Glycine + 0.208303 GTP + 47.0666 H2O + 0.0917461 L-Histidine + 0.281354 L-Isoleucine + 0.189029 Potassium + 0.436303 L-Leucine + 0.332324 L-Lysine + 0.148832 L-Methionine + 0.00840103 Magnesium + 0.000215957 5,10-Methylenetetrahydrofolate + 0.000669178 Mn2+ + 9.68419e-05 Menaquinol 8 + 0.00177318 Nicotinamide adenine dinucleotide + 0.000432883 Nicotinamide adenine dinucleotide phosphate + 0.179414 L-Phenylalanine + 0.214074 L-Proline + 0.000215957 Pyridoxal 5'-phosphate + 0.000215957 Riboflavin + 0.208977 L-Serine + 0.004201 Sulfate + 0.000215957 5,6,7,8-Tetrahydrofolate + 0.000215957 Thiamine diphosphate + 0.245675 L-Threonine + 0.0550478 L-Tryptophan + 0.133541 L-Tyrosine + 0.0968419 Undecaprenyl-diphospho-N-acetylmuramoyl-(N-acetylglucosamine)-L-ala-D-glu-meso-2,6-diaminopimeloyl-D-ala-D-ala + 0.139553 UTP + 0.409798 L-Valine + 0.000330231 Zinc => 52.2462 ADP + 52.2462 H+ + 52.242 Phosphate + 0.749462 Diphosphate